Organism: Paracoccus denitrificans PD1222, genome GCF_000203895.1 (Alphaproteobacteria); 9 of 9 orthologous groups of one pathway present.

- LpxA, Acyl-[acyl carrier protein]--UDP-N-acetylglucosamine O-acyltransferase (COG1043; EC 2.3.1.129): PDEN_RS19440 (WP_011750140.1, 261 aa)
- LpxC, UDP-3-O-acyl-N-acetylglucosamine deacetylase (COG0774; EC 3.5.1.108): PDEN_RS22355 (WP_011750711.1, 312 aa)
- LpxD, UDP-3-O-[3-hydroxymyristoyl] glucosamine N-acyltransferase (COG1044; EC 2.3.1.191): PDEN_RS06125 (WP_011747564.1, 364 aa)
- LpxB, Lipid A disaccharide synthetase (COG0763; EC 2.4.1.182): PDEN_RS19450 (WP_011750142.1, 387 aa)
- LpxK, Tetraacyldisaccharide-1-P 4'-kinase (Lipid A 4'-kinase) (COG1663; EC 2.7.1.130): PDEN_RS10400 (WP_011748381.1, 329 aa)
- KdsA, 3-deoxy-D-manno-octulosonic acid (KDO) 8-phosphate synthase (COG2877; EC 2.5.1.55): PDEN_RS06090 (WP_011747556.1, 277 aa)
- KdsB, CMP-2-keto-3-deoxyoctulosonic acid synthetase (COG1212; EC 2.7.7.38): PDEN_RS11420 (WP_011748583.1, 266 aa)
- KdtA, 3-deoxy-D-manno-octulosonic-acid transferase (COG1519; EC 2.4.99.12;EC 2.4.99.13): PDEN_RS10395 (WP_041529937.1, 410 aa), PDEN_RS12780 (WP_011748851.1, 399 aa)
- LpxP, Palmitoleoyl-ACP: Kdo2-lipid-IV acyltransferase (COG1560; EC 2.3.1.242): PDEN_RS06285 (WP_011747596.1, 296 aa)

Pathway or system: Lipid A biosynthesis.
